Aromatic amino acid biosynthesis in Fervidibacillus albus MEBiC13591

Genome GCF_026547225.1 (Bacilli); 8 of 23 orthologous groups present.

- AroGA, 3-deoxy-D-arabino-heptulosonate 7-phosphate (DAHP) synthase (COG2876; EC 2.5.1.54): OE104_RS01795 (WP_275417886.1, 356 aa)
  D-erythrose 4-phosphate + phosphoenolpyruvate + H2O = 7-phospho-2-dehydro-3-deoxy-D-arabino-heptonate + phosphate
- AroB, 3-dehydroquinate synthetase (COG0337; EC 4.2.3.4): OE104_RS04375 (WP_275418357.1, 360 aa)
  7-phospho-2-dehydro-3-deoxy-D-arabino-heptonate = 3-dehydroquinate + phosphate
- AroD, 3-dehydroquinate dehydratase (COG0710; EC 4.2.1.10): OE104_RS09280 (WP_275416588.1, 252 aa)
  3-dehydroquinate = 3-dehydroshikimate + H2O
- AroE, Shikimate 5-dehydrogenase (COG0169; EC 1.1.1.25): OE104_RS03170 (WP_275418132.1, 272 aa)
  shikimate + NADP(+) = 3-dehydroshikimate + NADPH + H(+)
- AroK, Shikimate kinase (COG0703; EC 2.7.1.71): OE104_RS08990 (WP_275416551.1, 178 aa)
  shikimate + ATP = 3-phosphoshikimate + ADP + H(+)
- AroA, 5-enolpyruvylshikimate-3-phosphate synthase (COG0128; EC 2.5.1.19): OE104_RS04380 (WP_275418358.1, 430 aa)
  3-phosphoshikimate + phosphoenolpyruvate = 5-O-(1-carboxyvinyl)-3-phosphoshikimate + phosphate
- AroC, Chorismate synthase (COG0082; EC 4.2.3.5): OE104_RS04370 (WP_275418356.1, 388 aa)
  5-O-(1-carboxyvinyl)-3-phosphoshikimate = chorismate + phosphate
- PheA, Chorismate mutase (COG1605; EC 5.4.99.5): OE104_RS01795 (WP_275417886.1, 356 aa)
  chorismate = prephenate
Not found in this genome: AroG1 (COG0722), AroG2 (COG3200), AroQ (COG0757), AroK2 (COG1685), AroH (COG4401), PheA2 (COG0077), TyrA (COG0287), TrpE (COG0147), PabA (COG0512), TrpD (COG0547), TrpF (COG0135), TrpC (COG0134), TrpA (COG0159), TrpB (COG0133), TrpB2 (COG1350)
